Organism: Lentithecium fluviatile CBS 122367. Proteins placed by automatic annotation (unreviewed entries).

Other members. Genes: K458DRAFT_438530 (A0A6G1JJG7)

Pathway: protein lipoylation via exogenous pathway (protein modification) in Lentithecium fluviatile CBS 122367.
